A KEGG organism pathway
Organism: Proteus sp. CD3 (Prokaryotes > Bacteria > Enterobacteria > Proteus)
Projected from a reference pathway through KEGG orthologs, so not all of it need apply to this organism.

Reaction sequence 1:
Step 1: GTP => 2,5-Diamino-6-(5-phospho-D-ribosylamino)pyrimidin-4(3H)-one. GTP + 4 H2O <=> Formate + 2,5-Diamino-6-(5-phospho-D-ribosylamino)pyrimidin-4(3H)-one + 2 Orthophosphate (R00425, EC 3.5.4.25). Catalysed by GTP cyclohydrolase II: BTA34_07050.
Step 2: 2,5-Diamino-6-(5-phospho-D-ribosylamino)pyrimidin-4(3H)-one => 5-Amino-6-(5'-phosphoribosylamino)uracil. 2,5-Diamino-6-(5-phospho-D-ribosylamino)pyrimidin-4(3H)-one + H2O <=> 5-Amino-6-(5'-phosphoribosylamino)uracil + Ammonia (R03459, EC 3.5.4.26). Catalysed by diaminohydroxyphosphoribosylaminopyrimidine deaminase / 5-amino-6-(5-phosphoribosylamino)uracil reductase: BTA34_02080.
Step 3: 5-Amino-6-(5'-phosphoribosylamino)uracil => 5-Amino-6-(5'-phospho-D-ribitylamino)uracil. 5-Amino-6-(5'-phospho-D-ribitylamino)uracil + NADP+ <=> 5-Amino-6-(5'-phosphoribosylamino)uracil + NADPH + H+ (R03458, EC 1.1.1.193). Catalysed by diaminohydroxyphosphoribosylaminopyrimidine deaminase / 5-amino-6-(5-phosphoribosylamino)uracil reductase: BTA34_02080.
Step 4: 5-Amino-6-(5'-phospho-D-ribitylamino)uracil => 5-Amino-6-(1-D-ribitylamino)uracil. 5-Amino-6-(5'-phospho-D-ribitylamino)uracil + H2O <=> 5-Amino-6-(1-D-ribitylamino)uracil + Orthophosphate (R07280, EC 3.1.3.104). Catalysed by FMN hydrolase / 5-amino-6-(5-phospho-D-ribitylamino)uracil phosphatase: BTA34_17940.
Step 5: New starting compound: D-Ribulose 5-phosphate => L-3,4-Dihydroxybutan-2-one 4-phosphate. D-Ribulose 5-phosphate <=> L-3,4-Dihydroxybutan-2-one 4-phosphate + Formate (R07281, EC 4.1.99.12). Catalysed by 3,4-dihydroxy 2-butanone 4-phosphate synthase: BTA34_13610.
Step 6: 5-Amino-6-(1-D-ribitylamino)uracil + L-3,4-Dihydroxybutan-2-one 4-phosphate => 6,7-Dimethyl-8-(D-ribityl)lumazine. 5-Amino-6-(1-D-ribitylamino)uracil + L-3,4-Dihydroxybutan-2-one 4-phosphate <=> 6,7-Dimethyl-8-(D-ribityl)lumazine + 2 H2O + Orthophosphate (R04457, EC 2.5.1.78). Catalysed by 6,7-dimethyl-8-ribityllumazine synthase: BTA34_02085.
Step 7: 6,7-Dimethyl-8-(D-ribityl)lumazine => Riboflavin. 2 6,7-Dimethyl-8-(D-ribityl)lumazine <=> Riboflavin + 5-Amino-6-(1-D-ribitylamino)uracil (R00066, EC 2.5.1.9). Catalysed by riboflavin synthase: BTA34_06655.
Step 8: Riboflavin => FMN. ATP + Riboflavin <=> ADP + FMN (R00549, EC 2.7.1.26). Catalysed by riboflavin kinase / FMN adenylyltransferase: BTA34_01750.
Step 9: FMN => FAD. ATP + FMN <=> Diphosphate + FAD (R00161, EC 2.7.7.2). Catalysed by riboflavin kinase / FMN adenylyltransferase: BTA34_01750.

Further reactions:
  FMN => Riboflavin. FMN + H2O <=> Riboflavin + Orthophosphate (R00548, EC 3.1.3.102, 3.1.3.2). Catalysed by acid phosphatase (class B): BTA34_04890; FMN hydrolase / 5-amino-6-(5-phospho-D-ribitylamino)uracil phosphatase: BTA34_17940.
  Riboflavin => Reduced riboflavin. Reduced riboflavin + NADP+ <=> Riboflavin + NADPH + H+ (R05707, EC 1.5.1.41). Catalysed by NAD(P)H-flavin reductase: BTA34_00725.
  FMN => Reduced FMN. Reduced FMN + NAD+ <=> FMN + NADH + H+ (R05705, EC 1.5.1.36, 1.5.1.41). Catalysed by flavin reductase (NADH): BTA34_02885; NAD(P)H-flavin reductase: BTA34_00725.
  Dimethylallyl phosphate + Reduced FMN => Prenylated FMNH2. Dimethylallyl phosphate + Reduced FMN <=> Prenylated FMNH2 + Orthophosphate (R11225, EC 2.5.1.129). Catalysed by flavin prenyltransferase: BTA34_10570.
  Riboflavin => Reduced riboflavin. Reduced riboflavin + NAD+ <=> Riboflavin + NADH + H+ (R09750, EC 1.5.1.36, 1.5.1.41). Catalysed by flavin reductase (NADH): BTA34_02885; NAD(P)H-flavin reductase: BTA34_00725.
  FAD => FADH2. FADH2 + NAD+ <=> FAD + NADH + H+ (R09748, EC 1.5.1.36). Catalysed by flavin reductase (NADH): BTA34_02885.
  Dimethylallyl diphosphate => Dimethylallyl phosphate. Dimethylallyl diphosphate + H2O <=> Dimethylallyl phosphate + Orthophosphate (R12896, EC 3.6.1.-). Catalysed by ADP-ribose diphosphatase: BTA34_13575; phosphatase NudJ: BTA34_05595.

This pathway is Riboflavin metabolism - Proteus sp. CD3.
KEGG pathway prot00740
Class: Metabolism > Metabolism of cofactors and vitamins

Modules complete in this genome:
  Riboflavin biosynthesis, plants and bacteria, GTP => riboflavin/FMN/FAD (M00125)
